# Carbapenem biosynthesis - Cutaneotrichosporon cavernicola
KEGG pathway ccac00332
Organism: Cutaneotrichosporon cavernicola (Eukaryotes > Fungi > Basidiomycetes > Tremellomycetes)
Projected from a reference pathway through KEGG orthologs, so not all of it need apply to this organism.
Class: Metabolism > Biosynthesis of other secondary metabolites

[Reactions]
- L-Glutamate => L-Glutamyl 5-phosphate. ATP + L-Glutamate <=> ADP + L-Glutamyl 5-phosphate (R00239, EC 2.7.2.11). Catalysed by glutamate 5-kinase: PRO1 (CcaHIS019_0311600).
- L-Glutamyl 5-phosphate => L-Glutamate 5-semialdehyde. L-Glutamate 5-semialdehyde + Orthophosphate + NADP+ <=> L-Glutamyl 5-phosphate + NADPH + H+ (R03313, EC 1.2.1.41). Catalysed by glutamate-5-semialdehyde dehydrogenase: PRO2 (CcaHIS019_0209810).
